Pathway: Methane metabolism - Anaerococcus sp. AH8042_DFU013_CI05
KEGG pathway anz00680
Organism: Anaerococcus sp. AH8042_DFU013_CI05 (Prokaryotes > Bacteria > other Bacillota > Anaerococcus)
Derived from the reference map by orthology, which does not show that the pathway is active here.
Only part of this genome's gene assignments is listed here.
Class: Metabolism > Energy metabolism

Methane is metabolized principally by methanotrophs and methanogens in the global carbon cycle. Methanotrophs consume methane as the only source of carbon, while methanogens produce methane as a metabolic byproduct. Methylotrophs, which are microorganisms that can obtain energy for growth by oxidizing one-carbon compounds, such as methanol and methane, are situated between methanotrophs and methanogens. Methanogens can obtain energy for growth by converting a limited number of substrates to methane under anaerobic conditions. Three types of methanogenic pathways are known: CO2 to methane, methanol to methane, and acetate to methane. Methanogens use 2-mercaptoethanesulfonate (CoM; coenzyme M) as the terminal methyl carrier in methanogenesis and have four enzymes for CoM biosynthesis. Coenzyme B-Coenzyme M heterodisulfide reductase (Hdr), requiring for the final reaction steps of methanogenic pathway, is divided into two types: cytoplasmic HdrABC in most methanogens and membrane-bound HdrED in Methanosarcina species. In methanotrophs and methyltrophs methane is oxidized to form formaldehyde, which is at the diverging point for further oxidation to CO2 for energy source and assimilation for biosynthesis. There are three pathways that convert formaldehyde to C2 or C3 compounds: serine pathway, ribulose monophosphate pathway, and xylulose monophosphate pathway. The first two pathways are found in prokaryotes and the third is found in yeast. As a special case of methylotrophs, various amines can be used as carbon sources in trimethylamine metabolism.

Reactions:
  Glycine => L-Serine. 5,10-Methylenetetrahydrofolate + Glycine + H2O <=> Tetrahydrofolate + L-Serine (R00945, EC 2.1.2.1). Catalysed by glycine hydroxymethyltransferase: glyA (ACKRLN_03140).
  2-Phospho-D-glycerate <=> Phosphoenolpyruvate. 2-Phospho-D-glycerate <=> Phosphoenolpyruvate + H2O (R00658, EC 4.2.1.11). Catalysed by enolase 1/2/3: eno (ACKRLN_02695).
  Acetyl phosphate <=> Acetyl-CoA. Acetyl-CoA + Orthophosphate <=> CoA + Acetyl phosphate (R00230, EC 2.3.1.8). Catalysed by phosphate acetyltransferase: pta (ACKRLN_07510).
  Glycerone phosphate <=> D-Fructose 1,6-bisphosphate. D-Fructose 1,6-bisphosphate <=> Glycerone phosphate + D-Glyceraldehyde 3-phosphate (R01068, EC 4.1.2.13). Catalysed by fructose-bisphosphate aldolase, class II: fba (ACKRLN_03945).
  L-Serine => 5,10-Methylenetetrahydromethanopterin. L-Serine + 5,6,7,8-Tetrahydromethanopterin <=> 5,10-Methylenetetrahydromethanopterin + Glycine + H2O (R09099, EC 2.1.2.1). Catalysed by glycine hydroxymethyltransferase: glyA.
  2-Phospho-D-glycerate <=> 3-Phospho-D-glycerate (R01518, EC 5.4.2.11). Catalysed by 2,3-bisphosphoglycerate-dependent phosphoglycerate mutase: gpmA (ACKRLN_08775).
